Glycolysis in Hanseniaspora guilliermondii

Class: Carbohydrate degradation. Proteins placed by automatic annotation (unreviewed entries).

Sub-pathway: D-glyceraldehyde 3-phosphate and glycerone phosphate from D-glucose
Step 1 of 4: hexokinase (EC 2.7.1.1). Genes: HGUI_03922 (A0A1L0CT14)
  a D-hexose + ATP = a D-hexose 6-phosphate + ADP + H(+) [RHEA:22740]
  D-fructose + ATP = D-fructose 6-phosphate + ADP + H(+) [RHEA:16125]
Step 2 of 4: glucose-6-phosphate isomerase (EC 5.3.1.9). Genes: pgi (HGUI_02235, A0A1L0B4S6)
  alpha-D-glucose 6-phosphate = beta-D-fructose 6-phosphate [RHEA:11816]
Step 3 of 4: 6-phosphofructokinase (EC 2.7.1.11). Genes: HGUI_01546 (A0A1L0AYY4), HGUI_00745 (A0A1L0CJM0)
  beta-D-fructose 6-phosphate + ATP = beta-D-fructose 1,6-bisphosphate + ADP + H(+) [RHEA:16109]
Step 4 of 4: fructose-bisphosphate aldolase (EC 4.1.2.13). Genes: HGUI_00030 (A0A1L0FDY8)
  beta-D-fructose 1,6-bisphosphate = D-glyceraldehyde 3-phosphate + dihydroxyacetone phosphate [RHEA:14729]

Sub-pathway: D-glyceraldehyde 3-phosphate from glycerone phosphate
Step 1 of 1: triose-phosphate isomerase (EC 5.3.1.1). Genes: HGUI_03515 (A0A1L0B877)
  D-glyceraldehyde 3-phosphate = dihydroxyacetone phosphate [RHEA:18585]

Sub-pathway: pyruvate from D-glyceraldehyde 3-phosphate
Step 1 of 5: glyceraldehyde-3-phosphate dehydrogenase (phosphorylating) (EC 1.2.1.12); glyceraldehyde-3-phosphate dehydrogenase (NAD(P)(+)) (phosphorylating) (EC 1.2.1.59). Genes: HGUI_03095 (A0A1L0D192)
  D-glyceraldehyde 3-phosphate + phosphate + NAD(+) = (2R)-3-phospho-glyceroyl phosphate + NADH + H(+) [RHEA:10300]
Step 3 of 5: phosphoglycerate mutase (2,3-diphosphoglycerate-dependent) (EC 5.4.2.11); phosphoglycerate mutase (2,3-diphosphoglycerate-independent) (EC 5.4.2.12). Genes: HGUI_03072 (A0A1L0B319), HGUI_02767 (A0A1L0D0E0)
  (2R)-2-phosphoglycerate = (2R)-3-phosphoglycerate [RHEA:15901]
Step 4 of 5: phosphopyruvate hydratase (EC 4.2.1.11). Genes: HGUI_03603 (A0A1L0B4T8)
  (2R)-2-phosphoglycerate = phosphoenolpyruvate + H2O [RHEA:10164]
Step 5 of 5: pyruvate kinase (EC 2.7.1.40). Genes: HGUI_00997 (A0A1L0CJ41)
  pyruvate + ATP = phosphoenolpyruvate + ADP + H(+) [RHEA:18157]

Not placed at a step:
Other members. Genes: HGUI_01771 (A0A1L0B3N4)
